Organism: Carpinus fangiana
Source: MapMan bin assignment (PLAZA 5.0)

Genes assigned to this bin (3):
- Cfa014770
- Cfa014772
- Cfa001171

MapMan bin: Cytoskeleton organisation > microfilament network > actin polymerisation > Arp2/3 actin polymerization initiation complex > component ArpC2
Identifier: 20.2.2.1.4
Parent bin: Cytoskeleton organisation > microfilament network > actin polymerisation > Arp2/3 actin polymerization initiation complex
